Pathway: Thiamine metabolism - Leptotrichia hofstadii
KEGG pathway lhf00730
Organism: Leptotrichia hofstadii (Prokaryotes > Bacteria > Fusobacteriota > Leptotrichia)
Genes are placed on KEGG's reference pathway by orthology. The organism may not use every step.
Only part of this genome's gene assignments is listed here.
Class: Metabolism > Metabolism of cofactors and vitamins

[Reactions]
* Adenylyl-[sulfur-carrier protein] => Thiocarboxy-[sulfur-carrier protein]. [Enzyme]-S-sulfanylcysteine + Adenylyl-[sulfur-carrier protein] + Reduced acceptor <=> AMP + Thiocarboxy-[sulfur-carrier protein] + [Enzyme]-cysteine + Acceptor (R07461, EC 2.8.1.4). Catalysed by tRNA uracil 4-sulfurtransferase: JCM16775_0496.
* Thiamin monophosphate => Thiamine. Thiamin monophosphate + H2O <=> Thiamine + Orthophosphate (R02135, EC 3.1.3.100). Catalysed by ribosome biogenesis GTPase / thiamine phosphate phosphatase: JCM16775_2249.
* Thiamine => Thiamin diphosphate. ATP + Thiamine <=> AMP + Thiamin diphosphate (R00619, EC 2.7.6.2). Catalysed by thiamine pyrophosphokinase: JCM16775_2452.
* Thiamin diphosphate => Thiamin monophosphate. Thiamin diphosphate + H2O <=> Thiamin monophosphate + Orthophosphate (R00615, EC 3.6.1.-). Catalysed by ribosome biogenesis GTPase / thiamine phosphate phosphatase: JCM16775_2249.
* Thiamin diphosphate => Thiamin triphosphate. Thiamin diphosphate + ADP <=> Thiamin triphosphate + AMP (R11319, EC 2.7.4.3). Catalysed by adenylate kinase: JCM16775_0145.
* D-Glyceraldehyde 3-phosphate + Pyruvate => 1-Deoxy-D-xylulose 5-phosphate. Pyruvate + D-Glyceraldehyde 3-phosphate <=> 1-Deoxy-D-xylulose 5-phosphate + CO2 (R05636, EC 2.2.1.7). Catalysed by 1-deoxy-D-xylulose-5-phosphate synthase: JCM16775_1459.
* [Enzyme]-cysteine + L-Cysteine => [Enzyme]-S-sulfanylcysteine. [Enzyme]-cysteine + L-Cysteine <=> [Enzyme]-S-sulfanylcysteine + L-Alanine (R07460, EC 2.8.1.7). Catalysed by cysteine desulfurase: JCM16775_0495, JCM16775_0527.
